AGORA2 Salmonella bongori serovar 66 z41 str SA19983605: Folate metabolism
Organism: Salmonella bongori serovar 66 z41 str SA19983605
20 reactions and 14 genes.

1. 4-amino-4-deoxychorismate synthase, EC 2.6.1.85
   chorismate + L-glutamine -> 4-amino-4-deoxychorismate + L-glutamate  (cytosol)
   Genes: LFZ56_RS01765 or LFZ56_RS09965 or LFZ56_RS09445

2. 4-aminobenzoate synthase, EC 4.1.3.38
   4-amino-4-deoxychorismate -> 4-Aminobenzoate + proton + Pyruvate  (cytosol)
   Genes: LFZ56_RS12800

3. dihydropteroate synthase, EC 2.5.1.15
   2-Amino-4-hydroxy-6-hydroxymethyl-7,8-dihydropteridine + 4-Aminobenzoate -> Dihydropteroate + Water  (cytosol)
   Genes: LFZ56_RS02635

4. dihydrofolate synthase, EC 6.3.2.12
   ATP + Dihydropteroate + L-glutamate -> ADP + 7,8-Dihydrofolate + proton + hydrogenphosphate  (cytosol)
   Genes: LFZ56_RS06910 and LFZ56_RS06910

5. dihydrofolate reductase, EC 1.5.1.3
   7,8-Dihydrofolate + Nicotinamide adenine dinucleotide phosphate <-> Folate + Nicotinamide adenine dinucleotide phosphate - reduced  (cytosol)
   Genes: LFZ56_RS18035

6. Dihydrofolate Reductase, EC 1.5.1.3
   7,8-Dihydrofolate + proton + Nicotinamide adenine dinucleotide phosphate - reduced <-> Nicotinamide adenine dinucleotide phosphate + 5,6,7,8-Tetrahydrofolate  (cytosol)
   Genes: LFZ56_RS18035

7. TetrahydrofolateL-glutamate gamma-ligase (ADP-forming), EC 6.3.2.17
   ATP + L-glutamate + 5,6,7,8-Tetrahydrofolate -> ADP + proton + hydrogenphosphate + Tetrahydrofolyl-[Glu](2)  (cytosol)
   Genes: LFZ56_RS06910 and LFZ56_RS06910

8. dihydropteroate synthase, EC 2.5.1.15
   2-Amino-4-hydroxy-6-hydroxymethyl-7,8-dihydropteridine diphosphate + 4-Aminobenzoate -> Dihydropteroate + Diphosphate  (cytosol)
   Genes: LFZ56_RS02635

9. Folylpolyglutamate Synthetase (10Fthf), EC 6.3.2.17
   10-Formyltetrahydrofolate + ATP + 4 L-glutamate -> 10-formyltetrahydrofolate-[Glu](5) + ADP + 3 Water + proton + hydrogenphosphate  (cytosol)
   Genes: LFZ56_RS06910 and LFZ56_RS06910

10. dihydroneopterin aldolase, EC 4.1.2.25
   Dihydroneopterin -> 2-Amino-4-hydroxy-6-hydroxymethyl-7,8-dihydropteridine + glycolaldehyde  (cytosol)
   Genes: LFZ56_RS03335

11. 2-amino-4-hydroxy-6-hydroxymethyldihydropteridine diphosphokinase, EC 2.7.6.3
   2-Amino-4-hydroxy-6-hydroxymethyl-7,8-dihydropteridine + ATP -> 2-Amino-4-hydroxy-6-hydroxymethyl-7,8-dihydropteridine diphosphate + AMP + proton  (cytosol)
   Genes: LFZ56_RS17485

12. 5-Formethyltetrahydrofolate Cyclo-Ligase, EC 6.3.3.2
   5-formyltetrahydrofolate(2-) + ATP -> ADP + 5,10-Methenyltetrahydrofolate + hydrogenphosphate  (cytosol)
   Genes: LFZ56_RS04150

13. Methenyltetrahydrofolate Cyclohydrolase, EC 3.5.4.9
   Water + 5,10-Methenyltetrahydrofolate <-> 10-Formyltetrahydrofolate + proton  (cytosol)
   Genes: LFZ56_RS15950 and LFZ56_RS15950

14. formyltetrahydrofolate deformylase, EC 3.5.1.10
   10-Formyltetrahydrofolate + Water -> Formate + proton + 5,6,7,8-Tetrahydrofolate  (cytosol)
   Genes: LFZ56_RS09800

15. Methylenetetrahydrofolate Dehydrogenase (NADP), EC 1.5.1.5
   5,10-Methylenetetrahydrofolate + Nicotinamide adenine dinucleotide phosphate <-> 5,10-Methenyltetrahydrofolate + Nicotinamide adenine dinucleotide phosphate - reduced  (cytosol)
   Genes: LFZ56_RS15950 and LFZ56_RS15950

16. methylenetetrahydrofolate reductase NADPH2, EC 1.5.1.20
   5-Methyltetrahydrofolate + Nicotinamide adenine dinucleotide phosphate <-> 2 proton + 5,10-Methylenetetrahydrofolate + Nicotinamide adenine dinucleotide phosphate - reduced  (cytosol)
   Genes: LFZ56_RS20735

17. GTP 7, 8-8, 9-Dihydrolase, EC 3.5.4.16
   GTP + Water -> Formamidopyrimidine nucleoside triphosphate  (cytosol)
   Genes: LFZ56_RS07675

18. Formamidopyrimidine Nucleoside Triphosphate 7, 8-8, 9-Dihydrolase, EC 3.5.4.16
   Formamidopyrimidine nucleoside triphosphate + Water -> 2,5-Diaminopyrimidine nucleoside triphosphate + Formate + proton  (cytosol)
   Genes: LFZ56_RS07675

19. GTP 7, 8-8, 9-Dihydrolase, EC 3.5.4.16
   2,5-Diaminopyrimidine nucleoside triphosphate -> 2,5-Diamino-6-(5-triphosphoryl-3,4-trihydroxy-2-oxopentyl)- amino-4-oxopyrimidine  (cytosol)
   Genes: LFZ56_RS07675

20. 2-Amino-4-Hydroxy-6- (Erythro-1, 2, 3-Trihydroxypropyl) Dihydropteridine Triphosphate 7, 8-8, 9-Dihydrolase, EC 3.5.4.16
   7,8-dihydroneopterin 3-triphosphate(4-) + Water -> 2,5-Diamino-6-(5-triphosphoryl-3,4-trihydroxy-2-oxopentyl)- amino-4-oxopyrimidine  (cytosol)
   Genes: LFZ56_RS07675